Tetrahydrofolate interconversion in Cladophialophora yegresii CBS 114405

Class: One-carbon metabolism. Proteins placed by automatic annotation (unreviewed entries).

Member: glycine hydroxymethyltransferase (EC 2.1.2.1). Genes: A1O7_04278 (W9W6H1), A1O7_03479 (W9WXP1)
  (6R)-5,10-methylene-5,6,7,8-tetrahydrofolate + glycine + H2O = (6S)-5,6,7,8-tetrahydrofolate + L-serine [RHEA:15481]
Member: formate--tetrahydrofolate ligase (EC 6.3.4.3). Genes: A1O7_03760 (W9WME5)
  (6S)-5,6,7,8-tetrahydrofolate + formate + ATP = (6R)-10-formyltetrahydrofolate + ADP + phosphate [RHEA:20221]
Other members. Genes: A1O7_05416 (W9VR17), A1O7_04627 (W9WQ19)
